Pathway: Parathyroid hormone synthesis, secretion and action - Desmodus rotundus (common vampire bat)
KEGG pathway dro04928
Organism: Desmodus rotundus (common vampire bat) (Eukaryotes > Animals > Mammals > Chiroptera)
Derived from the reference map by orthology, which does not show that the pathway is active here.
Class: Organismal Systems > Endocrine system

## Interactions and regulation (reference wiring, genes placed by orthology)
* Calcium cation activates CASR.
* CASR activates GNAI1/GNAI2/GNAI3 and GNA11/112300359 [GNAQ].
* GNAI1/GNAI2/GNAI3 inhibits ADCY1 group (ADCY1, ADCY2, ADCY3, ADCY4, ADCY5, ADCY6, ADCY7, ADCY8, ADCY9).
* ADCY1 group activates 3',5'-Cyclic AMP.
* GNA11/112300359 [GNAQ] activates PLCB4 group (PLCB4, PLCB1, PLCB2, PLCB3).
* PLCB4 group activates D-myo-Inositol 1,4,5-trisphosphate.
* D-myo-Inositol 1,4,5-trisphosphate activates ITPR1/ITPR2/ITPR3.
* GCM2/GCM1 induces expression of PTH.
* MAFB induces expression of PTH.
* GATA3 induces expression of PTH.
* SP1 induces expression of PTH.
* FGF23 activates FGFR1.
* FGFR1 binds KL.
* Calcitriol activates VDR.
* VDR represses expression of PTH.
* MAPK1/MAPK3 activates EGR1.
* EGR1 represses expression of PTH.
* The complex of FGFR1 + KL indirectly activates MAPK1/MAPK3.
* MAPK1/MAPK3 activates SGK1 by phosphorylation.
* MAPK1/MAPK3 indirectly inhibits 112319168 [CYP27B1].
* MAPK1/MAPK3 indirectly activates CYP24A1.
* SGK1 activates WNK4 group (WNK4, FAM120C, WNK1, WNK2) and NHERF1 by phosphorylation.
* WNK4 group activates TRPV5 and OXSR1/STK39 by phosphorylation.
* OXSR1/STK39 activates SLC12A3 by phosphorylation.
* Calcium cation activates PRKCA/PRKCB/PRKCG.
* PRKCA/PRKCB/PRKCG activates TRPV5 and NHERF1 by phosphorylation.
* SLC34A3/SLC34A2/SLC34A1 binds NHERF1.
* PTH activates PTH1R.
* PTH1R activates ARRB2/ARRB1, GNA11/112300359 [GNAQ], GNAS/112303827 [GNAS], GNA12/GNA13 and GNAI1/GNAI2/GNAI3.
* PLCB4 group activates Diacylglycerol.
* Diacylglycerol activates PRKCA/PRKCB/PRKCG.
* GNA12/GNA13 activates ARHGEF1/ARHGEF11/AKAP13.
* ARHGEF1/ARHGEF11/AKAP13 activates RHOA/112307557 [RHOA].
* RHOA/112307557 [RHOA] activates PLD1/PLD2.
* GNAS/112303827 [GNAS] activates ADCY1 group.
* 3',5'-Cyclic AMP activates PRKACA/PRKACB.
* PRKACA/PRKACB indirectly activates 112319168 [CYP27B1].
* PRKACA/PRKACB indirectly inhibits CYP24A1 and MEF2A/MEF2C/MEF2D.
* PRKACA/PRKACB activates TRPV5, NHERF1, NACA, CREB1 group (CREB1, ATF2, CREB3L2, CREB3L1, CREB3, CREB3L3, CREB3L4, ATF4, CREB5, ATF6B) and RUNX2 by phosphorylation.
* PRKACA/PRKACB indirectly induces expression of NR4A2.
* NR4A2 induces expression of FGF23.
* MEF2A/MEF2C/MEF2D induces expression of SOST.
* RUNX2 induces expression of MMP13.
* CREB1 group induces expression of TNFSF11, BCL2, CDKN1A and FOS.
* ARRB2/ARRB1 activates ARAF/BRAF/RAF1.
* ARAF/BRAF/RAF1 activates MAP2K1 by phosphorylation.
* MAP2K1 activates MAPK1/MAPK3 by phosphorylation.
* GNAI1/GNAI2/GNAI3 activates MMP14 group (MMP14, MMP15, MMP16, MMP17, MMP24, MMP25).
* MMP14 group activates HBEGF.
* HBEGF activates EGFR.
* EGFR indirectly activates MAPK1/MAPK3.
* PTHLH activates PTH1R.
* The complex of NACA + JUND induces expression of BGLAP and LRP5/LRP6.
* FOS binds RUNX2.

## Genes
* PLD1 (112307458): phospholipase D1 isoform X1 [K01115; EC 3.1.4.4]
* PLD2 (112308502): phospholipase D2 [K01115; EC 3.1.4.4]
* BCL2 (112322759): LOW QUALITY PROTEIN: apoptosis regulator Bcl-2 [K02161]
* PRKCA (112316515): protein kinase C alpha type [K02677; EC 2.7.11.13]
* LRP5 (112317031): low density lipoprotein receptor-related protein 5/6 [K03068]
* LRP6 (112318564): low density lipoprotein receptor-related protein 5/6 [K03068]
* NACA (112319089): nascent polypeptide-associated complex subunit alpha [K03626]
* PRKACA (112301523): cAMP-dependent protein kinase catalytic subunit alpha [K04345; EC 2.7.11.11]
* PRKACB (112309395): cAMP-dependent protein kinase catalytic subunit beta [K04345; EC 2.7.11.11]
* GNA12 (112319524): guanine nucleotide-binding protein subunit alpha-12 [K04346]
* EGFR (112306912): epidermal growth factor receptor [K04361; EC 2.7.10.1]
* FGFR1 (112306733): fibroblast growth factor receptor 1 isoform X1 [K04362; EC 2.7.10.1]
* BRAF (112299790): serine/threonine-protein kinase B-raf [K04365; EC 2.7.11.1]
* RAF1 (112301126): RAF proto-oncogene serine/threonine-protein kinase isoform X1 [K04366; EC 2.7.11.1]
* MAP2K1 (112311345): dual specificity mitogen-activated protein kinase kinase 1 [K04368; EC 2.7.12.2]
* MAPK1 (112301746): mitogen-activated protein kinase 1 [K04371; EC 2.7.11.24]
* MAPK3 (112304801): mitogen-activated protein kinase 3 [K04371; EC 2.7.11.24]
* ATF4 (112321682): cyclic AMP-dependent transcription factor ATF-4 [K04374]
* FOS (112311412): proto-oncogene c-Fos [K04379]
* ARRB2 (112308595): beta-arrestin-2 isoform X1 [K04439]
* ARRB1 (112315831): beta-arrestin-1 [K04439]
* JUND (112305027): transcription factor jun-D [K04449]
* ATF2 (112305718): cyclic AMP-dependent transcription factor ATF-2 isoform X1 [K04450]
* MEF2C (112307451): myocyte-specific enhancer factor 2C isoform X1 [K04454]
* 112307557: transforming protein RhoA-like isoform X1 [K04513]
* RHOA (112309492): transforming protein RhoA [K04513]
* PTH1R (112309652): parathyroid hormone/parathyroid hormone-related peptide receptor [K04585]
* CASR (112320579): calcium-sensing receptor [K04612]
* GNAI1 (112303430): guanine nucleotide-binding protein G(i) subunit alpha-1 [K04630]
* GNAI2 (112309828): guanine nucleotide-binding protein G(i) subunit alpha-2 [K04630]
* GNAI3 (112313520): guanine nucleotide-binding protein G(k) subunit alpha [K04630]
* GNAS (112303826): guanine nucleotide-binding protein G(s) subunit alpha isoforms XLas isoform X1 [K04632]
* 112303827: neuroendocrine secretory protein 55-like [K04632]
* 112300359: guanine nucleotide-binding protein G(q) subunit alpha [K04634]
* GNA11 (112312418): guanine nucleotide-binding protein subunit alpha-11 [K04635]
* GNA13 (112316266): guanine nucleotide-binding protein subunit alpha-13 [K04639]
* SP1 (112318338): transcription factor Sp1 [K04684]
* ITPR1 (112309625): inositol 1,4,5-trisphosphate receptor type 1 [K04958]
* ITPR2 (112318382): LOW QUALITY PROTEIN: inositol 1,4,5-trisphosphate receptor type 2 [K04959]
* ITPR3 (112302101): inositol 1,4,5-trisphosphate receptor type 3 [K04960]
* TRPV5 (112316163): transient receptor potential cation channel subfamily V member 5 [K04974]
* PTH (112303212): parathyroid hormone [K05261]
* TNFSF11 (112311127): tumor necrosis factor ligand superfamily member 11 [K05473]
* PLCB4 (112304122): 1-phosphatidylinositol 4,5-bisphosphate phosphodiesterase beta-4 isoform X1 [K05858; EC 3.1.4.11]
* PLCB1 (112304255): 1-phosphatidylinositol 4,5-bisphosphate phosphodiesterase beta-1 isoform X1 [K05858; EC 3.1.4.11]
* PLCB2 (112311437): 1-phosphatidylinositol 4,5-bisphosphate phosphodiesterase beta-2 isoform X1 [K05858; EC 3.1.4.11]
* PLCB3 (112317151): 1-phosphatidylinositol 4,5-bisphosphate phosphodiesterase beta-3 [K05858; EC 3.1.4.11]
* CREB1 (112307981): cyclic AMP-responsive element-binding protein 1 isoform X1 [K05870]
* CDKN1A (112302262): cyclin-dependent kinase inhibitor 1 [K06625]
* CYP24A1 (112304205): 1,25-dihydroxyvitamin D(3) 24-hydroxylase, mitochondrial isoform X1 [K07436; EC 1.14.15.16]
* 112319168: 25-hydroxyvitamin D-1 alpha hydroxylase, mitochondrial [K07438; EC 1.14.15.18]
* MMP14 (112301504): matrix metalloproteinase-14 [K07763; EC 3.4.24.80]
* MMP13 (112317542): collagenase 3 [K07994; EC 3.4.24.-]
* MMP15 (112296652): matrix metalloproteinase-15 [K07995; EC 3.4.24.-]
* MMP16 (112310311): matrix metalloproteinase-16 [K07996; EC 3.4.24.-]
* MMP17 (112310436): matrix metalloproteinase-17 [K07997; EC 3.4.24.-]
* MMP24 (112304181): matrix metalloproteinase-24 [K08002; EC 3.4.24.-]
* MMP25 (112298430): matrix metalloproteinase-25 [K08003; EC 3.4.24.-]
* ADCY1 (112306844): adenylate cyclase type 1 [K08041; EC 4.6.1.1]
* ADCY2 (112321008): adenylate cyclase type 2 [K08042; EC 4.6.1.1]
* ADCY3 (112297750): adenylate cyclase type 3 [K08043; EC 4.6.1.1]
* ADCY4 (112300586): adenylate cyclase type 4 [K08044; EC 4.6.1.1]
* ADCY5 (112320488): adenylate cyclase type 5 [K08045; EC 4.6.1.1]
* ADCY6 (112318673): adenylate cyclase type 6 isoform X1 [K08046; EC 4.6.1.1]
* ADCY7 (112296774): adenylate cyclase type 7 [K08047; EC 4.6.1.1]
* ADCY8 (112315487): adenylate cyclase type 8 isoform X1 [K08048; EC 4.6.1.1]
* ADCY9 (112298360): adenylate cyclase type 9 [K08049; EC 4.6.1.1]
* HBEGF (112318203): proheparin-binding EGF-like growth factor [K08523]
* RXRA (112306469): retinoic acid receptor RXR-alpha [K08524]
* RXRB (112302171): retinoic acid receptor RXR-beta [K08525]
* RXRG (112322188): retinoic acid receptor RXR-gamma [K08526]
* VDR (112318327): vitamin D3 receptor [K08539]
* NR4A2 (112322290): nuclear receptor subfamily 4 group A member 2 [K08558]
* OXSR1 (112309608): serine/threonine-protein kinase OSR1 [K08835; EC 2.7.11.1]
* STK39 (112322262): STE20/SPS1-related proline-alanine-rich protein kinase isoform X1 [K08835; EC 2.7.11.1]
* ARAF (112322484): serine/threonine-protein kinase A-Raf [K08845; EC 2.7.11.1]
* WNK4 (112298574): serine/threonine-protein kinase WNK4 [K08867; EC 2.7.11.1]
* FAM120C (112308219): LOW QUALITY PROTEIN: serine/threonine-protein kinase WNK3 [K08867; EC 2.7.11.1]
* WNK1 (112310690): serine/threonine-protein kinase WNK1 isoform X1 [K08867; EC 2.7.11.1]
* WNK2 (112323095): serine/threonine-protein kinase WNK2 [K08867; EC 2.7.11.1]
* MAFB (112303741): transcription factor MAFB [K09036]
* CREB5 (112306927): cyclic AMP-responsive element-binding protein 5 isoform X1 [K09047]
* CREB3L2 (112299769): cyclic AMP-responsive element-binding protein 3-like protein 2 isoform X1 [K09048]
* CREB3L1 (112303463): cyclic AMP-responsive element-binding protein 3-like protein 1 isoform X1 [K09048]
* CREB3 (112304550): cyclic AMP-responsive element-binding protein 3 isoform X1 [K09048]
* CREB3L3 (112312688): cyclic AMP-responsive element-binding protein 3-like protein 3 isoform X1 [K09048]
* CREB3L4 (112316383): cyclic AMP-responsive element-binding protein 3-like protein 4 isoform X1 [K09048]
* ATF6B (112302085): cyclic AMP-dependent transcription factor ATF-6 beta isoform X1 [K09049]
* EGR1 (112318120): early growth response protein 1 [K09203]
* MEF2A (112305862): myocyte-specific enhancer factor 2A isoform X1 [K09260]
* MEF2D (112317211): myocyte-specific enhancer factor 2D [K09262]
* RUNX2 (112302373): runt-related transcription factor 2 [K09278]
* ARHGEF1 (112320150): rho guanine nucleotide exchange factor 1 [K12330]
* ARHGEF11 (112317318): rho guanine nucleotide exchange factor 11 isoform X1 [K12331]
* PDE4A (112301477): cAMP-specific 3',5'-cyclic phosphodiesterase 4A isoform X1 [K13293; EC 3.1.4.53]
* PDE4C (112305116): cAMP-specific 3',5'-cyclic phosphodiesterase 4C isoform X1 [K13293; EC 3.1.4.53]
* PDE4B (112309297): cAMP-specific 3',5'-cyclic phosphodiesterase 4B isoform X1 [K13293; EC 3.1.4.53]
* PDE4D (112321019): cAMP-specific 3',5'-cyclic phosphodiesterase 4D isoform X1 [K13293; EC 3.1.4.53]
* SGK1 (112297072): serine/threonine-protein kinase Sgk1 isoform X1 [K13302; EC 2.7.11.1]
* NHERF1 (112298631): Na(+)/H(+) exchange regulatory cofactor NHE-RF1 [K13365]
* SLC12A3 (112296762): solute carrier family 12 member 3 isoform X1 [K14426]
* SLC34A3 (112306450): sodium-dependent phosphate transport protein 2C [K14683]
* SLC34A2 (112316759): sodium-dependent phosphate transport protein 2B [K14683]
* SLC34A1 (112320371): sodium-dependent phosphate transport protein 2A [K14683]
* KL (112313622): LOW QUALITY PROTEIN: klotho [K14756; EC 3.2.1.31]
* AKAP13 (112306077): A-kinase anchor protein 13 [K16529]
* SOST (112298544): sclerostin [K16834]
* GATA3 (112322761): GATA-binding protein 3 [K17895]
* PRKCB (112304830): protein kinase C beta type [K19662; EC 2.7.11.13]
* PRKCG (112321262): protein kinase C gamma type [K19663; EC 2.7.11.13]
* GCM2 (112297601): chorion-specific transcription factor GCM [K21598]
* GCM1 (112302097): chorion-specific transcription factor GCM [K21598]
* FGF23 (112306914): LOW QUALITY PROTEIN: fibroblast growth factor 23 [K22428]
* PTHLH (112318507): parathyroid hormone-related hormone [K22608]
* BGLAP (112317166): osteocalcin [K22609]
